Organism: Acinetobacter guerrae. Proteins placed by automatic annotation (unreviewed entries).

Sub-pathway: protein N(6)-(lipoyl)lysine from octanoyl-[acyl-carrier-protein]
Step 1 of 2: lipoyl(octanoyl) transferase (EC 2.3.1.181). Genes: lipB (D7V21_01305, A0A3A8EPY8)
  octanoyl-[ACP] + L-lysyl-[protein] = N(6)-octanoyl-L-lysyl-[protein] + holo-[ACP] + H(+) [RHEA:17665]
Step 2 of 2: lipoyl synthase (EC 2.8.1.8). Genes: lipA (D7V21_05795, A0A3A8EIV6)
  [[Fe-S] cluster scaffold protein carrying a second [4Fe-4S](2+) cluster] + N(6)-octanoyl-L-lysyl-[protein] + 2 oxidized [2Fe-2S]-[ferredoxin] + 2 S-adenosyl-L-methionine + 4 H(+) = [[Fe-S] cluster scaffold protein] + N(6)-[(R)-dihydrolipoyl]-L-lysyl-[protein] + 4 Fe(3+) + 2 hydrogen sulfide + 2 5'-deoxyadenosine + 2 L-methionine + 2 reduced [2Fe-2S]-[ferredoxin] [RHEA:16585]

Pathway: protein lipoylation via endogenous pathway (protein modification) in Acinetobacter guerrae.
